Lipids in Comamonas badia DSM 17552
Subsystem of EMBL GEMs Comamonas badia DSM 17552, a genome-scale metabolic model of Comamonas badia DSM 17552. It holds 6 reactions and 4 genes.
The model file names no subsystems; reactions are grouped by the subsystem or pathway that their identifiers have in BiGG, VMH, KEGG or MetaCyc, so a group may be only a fragment of its pathway.

- Acetyl-CoA + Decanoyl CoA <-> 3-Oxododecanoyl-CoA + CoA in the cytosol. Acetyl CoA C acyltransferase  decanoyl CoA (EC 2.3.1.16), encoded by WP_024538954.1.
- Acetyl-CoA + Dodecanoyl CoA n C120CoA <-> 3-Oxotetradecanoyl-CoA + CoA in the cytosol. Acetyl CoA C acyltransferase  dodecanoyl CoA, encoded by WP_024538954.1.
- O2 + 2 2-Methylbutanoyl-CoA -> 2 H2O + 2 Trans-2-Methylbut-2-enoyl-CoA in the cytosol. Acyl CoA dehydrogenase  2 methylbutnoyl CoA (EC 1.3.99.2), encoded by WP_024536866.1.
- NAD+ + Decanoyl CoA <-> Trans-Dec-2-enoyl-CoA + H+ + NADH in the cytosol. Acyl CoA dehydrogenase  decanoyl CoA (EC 1.1.1, 1.3.99.3), encoded by WP_024537908.1.
- NAD+ + Dodecanoyl CoA n C120CoA <-> H+ + NADH + Trans Dodec 2 enoyl CoA in the cytosol. Acyl CoA dehydrogenase  dodecanoyl CoA, encoded by WP_024537908.1.
- NAD+ + 3-Hydroxy-2-methylpropanoate -> H+ + NADH + S Methylmalonate semialdehyde in the cytosol. 3 hydroxyacyl CoA dehydrogenase, encoded by WP_024538952.1.

Genes: WP_024538954.1, WP_024536866.1, WP_024537908.1, WP_024538952.1